Protein modification > glycosylation > N-linked glycosylation > oligosaccharyl transferase (OST) complex > component DGL1
Lactuca sativa, MapMan bin assignment (PLAZA 5.0)

Identifier: 18.1.1.5.5
Parent bin: Protein modification > glycosylation > N-linked glycosylation > oligosaccharyl transferase (OST) complex

Genes assigned to this bin (1):
- Lsat_1_v5_gn_4_144441
